Protein lipoylation via endogenous pathway in Fulvimarina pelagi HTCC2506

Class: Protein modification. Proteins placed by automatic annotation (unreviewed entries).

Sub-pathway: protein N(6)-(lipoyl)lysine from octanoyl-[acyl-carrier-protein]
Step 1 of 2: lipoyl(octanoyl) transferase (EC 2.3.1.181). Genes: lipB (FP2506_08186, Q0G6A9)
  octanoyl-[ACP] + L-lysyl-[protein] = N(6)-octanoyl-L-lysyl-[protein] + holo-[ACP] + H(+) [RHEA:17665]
Step 2 of 2: lipoyl synthase (EC 2.8.1.8). Genes: lipA (FP2506_06441, Q0G7A8)
  [[Fe-S] cluster scaffold protein carrying a second [4Fe-4S](2+) cluster] + N(6)-octanoyl-L-lysyl-[protein] + 2 oxidized [2Fe-2S]-[ferredoxin] + 2 S-adenosyl-L-methionine + 4 H(+) = [[Fe-S] cluster scaffold protein] + N(6)-[(R)-dihydrolipoyl]-L-lysyl-[protein] + 4 Fe(3+) + 2 hydrogen sulfide + 2 5'-deoxyadenosine + 2 L-methionine + 2 reduced [2Fe-2S]-[ferredoxin] [RHEA:16585]
